MapMan bin: Protein modification > phosphorylation > protein serine/threonine phosphatase superfamily > PPM/PP2C Mn/Mg-dependent phosphatase families > clade D phosphatase
Species: Eragrostis curvula
Database: MapMan bin assignment (PLAZA 5.0)
Identifier: 18.4.25.2.4
Parent bin: Protein modification > phosphorylation > protein serine/threonine phosphatase superfamily > PPM/PP2C Mn/Mg-dependent phosphatase families

Genes assigned to this bin (13):
EJB05_03323, EJB05_03717, EJB05_04341, EJB05_04382, EJB05_07621, EJB05_08097, EJB05_14549, EJB05_14582, EJB05_19536, EJB05_39552, EJB05_39568, EJB05_40930, EJB05_53071
